# Folate biosynthesis - Rickettsia endosymbiont of Cimex lectularius
KEGG pathway rex00790
Organism: Rickettsia endosymbiont of Cimex lectularius (Prokaryotes > Bacteria > Alphaproteobacteria > Rickettsia)
Genes are placed on KEGG's reference pathway by orthology. The organism may not use every step.
Class: Metabolism > Metabolism of cofactors and vitamins

PreQ1 biosynthesis, GTP => 7-Aminomethyl-7-deazaguanine (module M00988, complete in this genome)
1) GTP => Formamidopyrimidine nucleoside triphosphate. GTP + H2O <=> Formamidopyrimidine nucleoside triphosphate (R00428, EC 3.5.4.16). Catalysed by GTP cyclohydrolase IA: folE (LF884_04815).
2) Formamidopyrimidine nucleoside triphosphate => 2,5-Diaminopyrimidine nucleoside triphosphate. Formamidopyrimidine nucleoside triphosphate + H2O <=> 2,5-Diaminopyrimidine nucleoside triphosphate + Formate (R05046, EC 3.5.4.16). Catalysed by GTP cyclohydrolase IA: folE.
3) 2,5-Diaminopyrimidine nucleoside triphosphate <=> 2,5-Diamino-6-(5'-triphosphoryl-3',4'-trihydroxy-2'-oxopentyl)-amino-4-oxopyrimidine (R05048, EC 3.5.4.16). Catalysed by GTP cyclohydrolase IA: folE.
4) 2,5-Diamino-6-(5'-triphosphoryl-3',4'-trihydroxy-2'-oxopentyl)-amino-4-oxopyrimidine => 7,8-Dihydroneopterin 3'-triphosphate. 7,8-Dihydroneopterin 3'-triphosphate + H2O <=> 2,5-Diamino-6-(5'-triphosphoryl-3',4'-trihydroxy-2'-oxopentyl)-amino-4-oxopyrimidine (R04639, EC 3.5.4.16). Catalysed by GTP cyclohydrolase IA: folE.
5) 7,8-Dihydroneopterin 3'-triphosphate => 6-Carboxy-5,6,7,8-tetrahydropterin. 7,8-Dihydroneopterin 3'-triphosphate + H2O <=> 6-Carboxy-5,6,7,8-tetrahydropterin + Acetaldehyde + Triphosphate (R09959, EC 4.1.2.50). Catalysed by 6-pyruvoyltetrahydropterin/6-carboxytetrahydropterin synthase: LF884_02670.
6) 6-Carboxy-5,6,7,8-tetrahydropterin => 7-Carboxy-7-carbaguanine. 6-Carboxy-5,6,7,8-tetrahydropterin <=> 7-Carboxy-7-carbaguanine + Ammonia (R10002, EC 4.3.99.3). Catalysed by 7-carboxy-7-deazaguanine synthase: LF884_00780.
7) 7-Carboxy-7-carbaguanine => 7-Cyano-7-carbaguanine. 2 ATP + Ammonia + 7-Carboxy-7-carbaguanine <=> 2 AMP + 2 Diphosphate + 7-Cyano-7-carbaguanine (R09978, EC 6.3.4.20). Catalysed by 7-cyano-7-deazaguanine synthase: queC (LF884_03780).
8) 7-Cyano-7-carbaguanine => 7-Aminomethyl-7-carbaguanine. 7-Aminomethyl-7-carbaguanine + 2 NADP+ <=> 7-Cyano-7-carbaguanine + 2 NADPH + 2 H+ (R07605, EC 1.7.1.13). Catalysed by 7-cyano-7-deazaguanine reductase: queF (LF884_03855).

Further reactions
  7,8-Dihydroneopterin 3'-triphosphate => 6-Pyruvoyltetrahydropterin. 7,8-Dihydroneopterin 3'-triphosphate <=> 6-Pyruvoyltetrahydropterin + Triphosphate (R04286, EC 4.2.3.12). Catalysed by 6-pyruvoyltetrahydropterin/6-carboxytetrahydropterin synthase: LF884_02670.

Modules complete in this genome
  PreQ1 biosynthesis, GTP => 7-Aminomethyl-7-deazaguanine (M00988)
